L-methionine biosynthesis via de novo pathway in Cyanobium usitatum str. Tous

Class: Amino-acid biosynthesis. Proteins placed by automatic annotation (unreviewed entries).

Sub-pathway: L-homoserine from L-aspartate
Step 1 of 3: aspartate kinase (EC 2.7.2.4). Genes: C7K55_09360 (A0A2P7MTY8)
  L-aspartate + ATP = 4-phospho-L-aspartate + ADP [RHEA:23776]
Step 2 of 3: aspartate-semialdehyde dehydrogenase (EC 1.2.1.11). Genes: asd (C7K55_09405, A0A2P7MTU5)
  L-aspartate 4-semialdehyde + phosphate + NADP(+) = 4-phospho-L-aspartate + NADPH + H(+) [RHEA:24284]
Step 3 of 3: homoserine dehydrogenase (EC 1.1.1.3). Genes: C7K55_00635 (A0A2P7N1D4)
  L-homoserine + NADP(+) = L-aspartate 4-semialdehyde + NADPH + H(+) [RHEA:15761]

Sub-pathway: L-methionine from L-homocysteine (MetH route)
Step 1 of 1: methionine synthase (EC 2.1.1.13). Genes: metH (C7K55_02125, A0A2P7N0K6)
  (6S)-5-methyl-5,6,7,8-tetrahydrofolate + L-homocysteine = (6S)-5,6,7,8-tetrahydrofolate + L-methionine [RHEA:11172]
